Selenocysteinyl-tRNA(Sec) biosynthesis in Metarhizium anisopliae BRIP 53293

Class: Aminoacyl-tRNA biosynthesis. Proteins placed by automatic annotation (unreviewed entries).

Other members. Genes: H634G_06950 (A0A0D9NVY1), H634G_01436 (A0A0D9PAK9)
